Protein homeostasis > proteolysis > protease inhibitor activities
Zostera marina, MapMan bin assignment (PLAZA 5.0)

Identifier: 19.4.6
Parent bin: Protein homeostasis > proteolysis
Child terms with annotated genes: Protein homeostasis > proteolysis > protease inhibitor activities > Serpin protease inhibitor (2); Protein homeostasis > proteolysis > protease inhibitor activities > Kunitz protease inhibitor (1); Protein homeostasis > proteolysis > protease inhibitor activities > PR6 protease inhibitor (3); Protein homeostasis > proteolysis > protease inhibitor activities > Cystatin protease inhibitor (7)

Protein homeostasis > proteolysis > protease inhibitor activities > Serpin protease inhibitor (2):
- Zosma06g01520
- Zosma06g11040

Protein homeostasis > proteolysis > protease inhibitor activities > Kunitz protease inhibitor (1):
Zosma05g20640

Protein homeostasis > proteolysis > protease inhibitor activities > PR6 protease inhibitor (3):
Zosma01g41490, Zosma01g40590, Zosma03g06840

Protein homeostasis > proteolysis > protease inhibitor activities > Cystatin protease inhibitor (7):
- Zosma01g02350
- Zosma01g37230
- Zosma02g04260
- Zosma04g05110
- Zosma05g01960
- Zosma05g04640
- Zosma05g28380
